Organism: Asarcornis scutulata. Proteins placed by automatic annotation (unreviewed entries).

Sub-pathway: S-adenosylmethioninamine from S-adenosyl-L-methionine
Step 1 of 1: adenosylmethionine decarboxylase (EC 4.1.1.50). Genes: Amd1 (ASASCU_R07555, A0A7K7L193)
  S-adenosyl-L-methionine + H(+) = S-adenosyl 3-(methylsulfanyl)propylamine + CO2 [RHEA:15981]

Pathway: S-adenosylmethioninamine biosynthesis (amine and polyamine biosynthesis) in Asarcornis scutulata.
